Organism: Dissoconium aciculare CBS 342.82. Proteins placed by automatic annotation (unreviewed entries).

Sub-pathway: L-valine from pyruvate
Step 1 of 4: acetolactate synthase (EC 2.2.1.6). Genes: K489DRAFT_379197 (A0A6J3M9Q2)
  2 pyruvate + H(+) = (2S)-2-acetolactate + CO2 [RHEA:25249]
Step 2 of 4: ketol-acid reductoisomerase (NADP(+)) (EC 1.1.1.86); ketol-acid reductoisomerase [NAD(P)(+)] (EC 1.1.1.383). Genes: K489DRAFT_408099 (A0A6J3MEZ3)
  (2R)-2,3-dihydroxy-3-methylbutanoate + NADP(+) = (2S)-2-acetolactate + NADPH + H(+) [RHEA:22068]
  (2R,3R)-2,3-dihydroxy-3-methylpentanoate + NADP(+) = (S)-2-ethyl-2-hydroxy-3-oxobutanoate + NADPH + H(+) [RHEA:13493]
Step 3 of 4: dihydroxy-acid dehydratase (EC 4.2.1.9). Genes: K489DRAFT_339874 (A0A6J3M475), K489DRAFT_313908 (A0A6J3MC06)
  (2R)-2,3-dihydroxy-3-methylbutanoate = 3-methyl-2-oxobutanoate + H2O [RHEA:24809]
  (2R,3R)-2,3-dihydroxy-3-methylpentanoate = (S)-3-methyl-2-oxopentanoate + H2O [RHEA:27694]

Not placed at a step:
Other members. Genes: K489DRAFT_324207 (A0A6J3LX86)

Pathway: L-valine biosynthesis (amino-acid biosynthesis) in Dissoconium aciculare CBS 342.82.
